Pathway: Phosphotransferase system (PTS) - Pseudomonas luteola
KEGG pathway plul02060
Organism: Pseudomonas luteola (Prokaryotes > Bacteria > other Gammaproteobacteria > Pseudomonas)
The steps and any description are KEGG's general ones. This genome's genes are matched to them by orthology.
Class: Environmental Information Processing > Membrane transport

Interactions and regulation (reference wiring, genes placed by orthology):
  Key: -> activation, -| inhibition, => induced expression, =| repressed expression, --- binding, -+- dissociation, ..> indirect effect, -/- lost interaction, ... state change.
  ptsP -> FOB45_20895 [fruA] (phosphorylation)
  pfkB is linked to beta-D-Fructose 1,6-bisphosphate (relation type not given)
  ptsP -> FOB45_20590 [ptsO] (phosphorylation)
  FOB45_20590 [ptsO] -> ptsN (phosphorylation)
  Nitrogen is linked to ptsN (relation type not given)

Genes:
  ptsP (FOB45_20905): phosphoenolpyruvate--protein phosphotransferase [K23993; EC 2.7.3.9, 2.7.1.202]
  FOB45_20895: PTS fructose-like transporter subunit IIB [K02770; EC 2.7.1.202]
  pfkB (FOB45_20900): 1-phosphofructokinase [K00882; EC 2.7.1.56]
  ptsP (FOB45_22060): phosphoenolpyruvate--protein phosphotransferase [K08484; EC 2.7.3.9]
  FOB45_20590: HPr family phosphocarrier protein [K08485]
  ptsN (FOB45_20580): PTS IIA-like nitrogen regulatory protein PtsN [K02806; EC 2.7.1.-]
